GMP biosynthesis in Pseudomonas anguilliseptica

Class: Purine metabolism. Proteins placed by automatic annotation (unreviewed entries).

Sub-pathway: GMP from XMP (L-Gln route)
Step 1 of 1: GMP synthase (glutamine-hydrolyzing) (EC 6.3.5.2). Genes: guaA (SAMN05421553_0399, A0A1H4Q4R6)
  XMP + L-glutamine + ATP + H2O = GMP + L-glutamate + AMP + diphosphate + 2 H(+) [RHEA:11680]
